Carbapenem biosynthesis - Ectopseudomonas mendocina ymp
KEGG pathway pmy00332
Organism: Ectopseudomonas mendocina ymp (Prokaryotes > Bacteria > other Gammaproteobacteria > Ectopseudomonas)
Projected from a reference pathway through KEGG orthologs, so not all of it need apply to this organism.
Class: Metabolism > Biosynthesis of other secondary metabolites

Carbapenems are broad-spectrum beta-lactam antibiotics, which are often considered as the antibiotics of last resort. A naturally occurring carbapenem, thienamycin, was first discovered in Streptomyces cattleya. This diagram shows how a simple carbapenem, carbapenem-3-carboxylate, is synthesized from malonyl-CoA and pyrroline-5-carboxylate. For structurally complex carbapenems, such as thienamycin, olivanic acid, epi-thienamycin and carbapenems of the OA-6129 group, uncertainty remains about the mechanism and timing for the inversion of the C-5 carbapenam bridgehead, the desaturation of the C-2/C-3 bond and the attachment of the C-2 and C-6 side chains.

[Reactions]
L-Glutamate => L-Glutamyl 5-phosphate. ATP + L-Glutamate <=> ADP + L-Glutamyl 5-phosphate (R00239, EC 2.7.2.11). Catalysed by glutamate 5-kinase: Pmen_3679.
L-Glutamyl 5-phosphate => L-Glutamate 5-semialdehyde. L-Glutamate 5-semialdehyde + Orthophosphate + NADP+ <=> L-Glutamyl 5-phosphate + NADPH + H+ (R03313, EC 1.2.1.41). Catalysed by glutamate-5-semialdehyde dehydrogenase: Pmen_3802.

[Compounds on the reference map, across all species]
CoA; L-Glutamate; Malonyl-CoA; L-Cysteine; L-Proline; Pantetheine; Pantetheine 4'-phosphate; L-Glutamate 5-semialdehyde; L-Glutamyl 5-phosphate; (S)-1-Pyrroline-5-carboxylate; Thienamycin; (5R)-Carbapen-2-em-3-carboxylate; Epithienamycin E; (2S,5S)-trans-Carboxymethylproline; (3S,5S)-Carbapenam-3-carboxylic acid; 8-Dehydroxythienamycin; Northienamycin; OA-6129 B1; OA-6129 B2; N-Acetylthienamycin; Epithienamycin F; OA-6129 A; OA-6129 C; MM 4550; Deacetylepithienamycin F; C20817; C20818; C20819; 2,3-Dihydrothienamycin; C20821; C20822; C20823

[Related pathways]
Arginine and proline metabolism
